L-arginine biosynthesis in Leptospira weilii str. UI 13098

Class: Amino-acid biosynthesis. Proteins placed by automatic annotation (unreviewed entries).

Sub-pathway: N(2)-acetyl-L-ornithine from L-glutamate
Step 1 of 4: amino-acid N-acetyltransferase (EC 2.3.1.1); glutamate N-acetyltransferase (EC 2.3.1.35). Genes: argJ (LEP1GSC108_1834, M6QSJ1)
  L-glutamate + acetyl-CoA = N-acetyl-L-glutamate + CoA + H(+) [RHEA:24292]
  N(2)-acetyl-L-ornithine + L-glutamate = N-acetyl-L-glutamate + L-ornithine [RHEA:15349]
Step 2 of 4: acetylglutamate kinase (EC 2.7.2.8). Genes: argB (LEP1GSC108_3859, M6QA75)
  N-acetyl-L-glutamate + ATP = N-acetyl-L-glutamyl 5-phosphate + ADP [RHEA:14629]
Step 3 of 4: N-acetyl-gamma-glutamyl-phosphate reductase (EC 1.2.1.38). Genes: argC (LEP1GSC108_2715, M6QB64)
  N-acetyl-L-glutamate 5-semialdehyde + phosphate + NADP(+) = N-acetyl-L-glutamyl 5-phosphate + NADPH + H(+) [RHEA:21588]
Step 4 of 4: acetylornithine transaminase (EC 2.6.1.11). Genes: argD (LEP1GSC108_2687, M6QAW2)
  N(2)-acetyl-L-ornithine + 2-oxoglutarate = N-acetyl-L-glutamate 5-semialdehyde + L-glutamate [RHEA:18049]

Sub-pathway: carbamoyl phosphate from bicarbonate
Step 1 of 1: carbamoyl-phosphate synthase (glutamine-hydrolyzing) (EC 6.3.5.5). Genes: carA (LEP1GSC108_2074, M6Q5B6)
  hydrogencarbonate + L-glutamine + 2 ATP + H2O = carbamoyl phosphate + L-glutamate + 2 ADP + phosphate + 2 H(+) [RHEA:18633]
  L-glutamine + H2O = L-glutamate + NH4(+) [RHEA:15889]
Step 1 of 1: carbamoyl-phosphate synthase (glutamine-hydrolyzing) (EC 6.3.5.5); carbamoyl-phosphate synthase (ammonia) (EC 6.3.4.16). Genes: carB (LEP1GSC108_0848, M6PXX5)
  hydrogencarbonate + L-glutamine + 2 ATP + H2O = carbamoyl phosphate + L-glutamate + 2 ADP + phosphate + 2 H(+) [RHEA:18633]
  hydrogencarbonate + NH4(+) + 2 ATP = carbamoyl phosphate + 2 ADP + phosphate + 2 H(+) [RHEA:18029]

Sub-pathway: L-arginine from L-ornithine and carbamoyl phosphate
Step 2 of 3: argininosuccinate synthase (EC 6.3.4.5). Genes: argG (LEP1GSC108_1753, M6Q8L5)
  L-citrulline + L-aspartate + ATP = 2-(N(omega)-L-arginino)succinate + AMP + diphosphate + H(+) [RHEA:10932]
Step 3 of 3: argininosuccinate lyase (EC 4.3.2.1). Genes: argH (LEP1GSC108_2611, M6QLS3)
  2-(N(omega)-L-arginino)succinate = fumarate + L-arginine [RHEA:24020]
